Pathway: Cationic antimicrobial peptide (CAMP) resistance - Emergencia timonensis
KEGG pathway etm01503
Organism: Emergencia timonensis (Prokaryotes > Bacteria > Clostridia > Emergencia)
Genes are placed on KEGG's reference pathway by orthology. The organism may not use every step.
Class: Human Diseases > Drug resistance: antimicrobial

Cationic antimicrobial peptides (CAMPs) play an important role in host defense against microbial infection and are key components of the innate immune response. These are found among all classes of life ranging from prokaryotes to humans. In addition to the natural peptides, thousands of synthetic variants have been produced. CAMPs weaken the integrity of the bacterial inner and outer membranes and subsequently kill bacterial cells. On the other hand, bacteria have developed a number of mechanisms against CAMPs. These resistance mechanisms include decreased affinity to CAMPs by substitution of anionic cell surface constituents with cationic molecules; biosynthesis and crosslinking of cell envelope components; external trapping mechanisms that bind or neutralize the CAMPs by direct secretion of proteins, or the release of CAMPs binding molecules from the host cell surface; membrane efflux pumps; and production of peptidases.

Genes
cwlD (CE91St48_07500): N-acetylmuramoyl-L-alanine amidase CwlD [K01448; EC 3.5.1.28]
CE91St48_03020: protease [K04771; EC 3.4.21.107]
